Organism: Neomicrococcus aestuarii B18, genome GCF_001887245.1 (Actinomycetota); 5 of 10 orthologous groups of one pathway present.

- ThrA, Homoserine dehydrogenase (COG0460; EC 1.1.1.3): BHE16_RS01155 (WP_071893329.1, 434 aa)
  (1) L-homoserine + NAD(+) = L-aspartate 4-semialdehyde + NADH + H(+). (2) L-homoserine + NADP(+) = L-aspartate 4-semialdehyde + NADPH + H(+)
- MetC, Cystathionine gamma-synthase (COG0626; EC 2.5.1.48): BHE16_RS06200 (WP_071894149.1, 378 aa), BHE16_RS11245 (WP_198154265.1, 395 aa)
  O-succinyl-L-homoserine + L-cysteine = L,L-cystathionine + succinate + H(+)
- MET2, Homoserine O-acetyltransferase (COG2021; EC 2.3.1.31): BHE16_RS04615 (WP_084637052.1, 386 aa)
  L-homoserine + acetyl-CoA = O-acetyl-L-homoserine + CoA
- MET17, O-acetylhomoserine sulfhydrylase (COG2873; EC 2.5.1.49): BHE16_RS04620 (WP_071893888.1, 454 aa), BHE16_RS06985 (WP_232317966.1, 451 aa)
  O-acetyl-L-homoserine + methanethiol = L-methionine + acetate + H(+)
- MetK, S-adenosylmethionine synthetase (COG0192; EC 2.5.1.6): BHE16_RS02460 (WP_071893545.1, 401 aa)
  L-methionine + ATP + H2O = S-adenosyl-L-methionine + phosphate + diphosphate
Not found in this genome: MetA (COG1897), MetE (COG0620), MetH1 (COG0646), MetH2 (COG1410), MetK2 (COG1812)

Pathway or system: Methionine biosynthesis.
